# Pyrimidine metabolism - Saccharothrix espanaensis
KEGG pathway sesp00240
Organism: Saccharothrix espanaensis (Prokaryotes > Bacteria > Actinomycetota > Saccharothrix)
Projected from a reference pathway through KEGG orthologs, so not all of it need apply to this organism.
Class: Metabolism > Nucleotide metabolism

Pyrimidine deoxyribonucleotide biosynthesis, UDP => dTTP (module M00938, complete in this genome):
1) UDP => dUDP. dUDP + Thioredoxin disulfide + H2O <=> Thioredoxin + UDP (R02018, EC 1.17.4.1). Catalysed by ribonucleoside-diphosphate reductase alpha chain: nrdJ (BN6_16920), nrdA (BN6_49230); ribonucleoside-diphosphate reductase beta chain: nrdB (BN6_49240).
2) dUDP <=> dUTP. ATP + dUDP <=> ADP + dUTP (R02331, EC 2.7.4.6). Catalysed by nucleoside-diphosphate kinase: ndk (BN6_14120).
3) dUTP => dUMP. dUTP + H2O <=> dUMP + Diphosphate (R02100, EC 3.6.1.23). Catalysed by dUTP diphosphatase: BN6_17990.
4) dUMP => dTMP. 5,10-Methylenetetrahydrofolate + dUMP + NADPH + H+ <=> Tetrahydrofolate + dTMP + NADP+ (R06613, EC 2.1.1.148). Catalysed by thymidylate synthase (FAD): thyX (BN6_69570).
5) dTMP => dTDP. ATP + dTMP <=> ADP + dTDP (R02094, EC 2.7.4.9). Catalysed by dTMP kinase: BN6_03330, tmk (BN6_76030).
6) dTDP <=> dTTP. ATP + dTDP <=> ADP + dTTP (R02093, EC 2.7.4.6). Catalysed by nucleoside-diphosphate kinase: ndk.

Pyrimidine ribonucleotide biosynthesis, UMP => UDP/UTP,CDP/CTP (module M00052, complete in this genome):
1) UMP <=> UDP. ATP + UMP <=> ADP + UDP (R00158, EC 2.7.4.22). Catalysed by uridylate kinase: pyrH (BN6_70830).
2) UDP <=> UTP. ATP + UDP <=> ADP + UTP (R00156, EC 2.7.4.6). Catalysed by nucleoside-diphosphate kinase: ndk.
3) UTP => CTP. ATP + UTP + Ammonia <=> ADP + Orthophosphate + CTP (R00571, EC 6.3.4.2). Catalysed by CTP synthase: pyrG (BN6_65740). Alternatively: ATP + UTP + L-Glutamine + H2O <=> ADP + Orthophosphate + CTP + L-Glutamate (R00573, EC 6.3.4.2). Catalysed by CTP synthase: pyrG.
4) CTP <=> CDP. ATP + CDP <=> ADP + CTP (R00570, EC 2.7.4.6). Catalysed by nucleoside-diphosphate kinase: ndk.

Deoxyribonucleotide biosynthesis, ADP/GDP/CDP/UDP => dATP/dGTP/dCTP/dUTP (module M00053, complete in this genome):
1) ADP => dADP. dADP + Thioredoxin disulfide + H2O <=> Thioredoxin + ADP (R02017, EC 1.17.4.1). Catalysed by ribonucleoside-diphosphate reductase alpha chain: nrdJ, nrdA; ribonucleoside-diphosphate reductase beta chain: nrdB.
2) dADP => dATP. ATP + dADP <=> ADP + dATP (R01137, EC 2.7.4.6). Catalysed by nucleoside-diphosphate kinase: ndk.
3) New starting compound: GDP => dGDP. dGDP + Thioredoxin disulfide + H2O <=> GDP + Thioredoxin (R02019, EC 1.17.4.1). Catalysed by ribonucleoside-diphosphate reductase alpha chain: nrdJ, nrdA; ribonucleoside-diphosphate reductase beta chain: nrdB.
4) dGDP => dGTP. ATP + dGDP <=> ADP + dGTP (R01857, EC 2.7.4.6). Catalysed by nucleoside-diphosphate kinase: ndk.
5) New starting compound: CDP => dCDP. dCDP + Thioredoxin disulfide + H2O <=> Thioredoxin + CDP (R02024, EC 1.17.4.1). Catalysed by ribonucleoside-diphosphate reductase alpha chain: nrdJ, nrdA; ribonucleoside-diphosphate reductase beta chain: nrdB.
6) dCDP <=> dCTP. ATP + dCDP <=> ADP + dCTP (R02326, EC 2.7.4.6). Catalysed by nucleoside-diphosphate kinase: ndk.
7) New starting compound: UDP => dUDP. Reaction R02018 (nrdJ, nrdA, nrdB), as in step 1 of module M00938.
8) dUDP <=> dUTP. Reaction R02331 (ndk), as in step 2 of module M00938.

De novo pyrimidine biosynthesis, glutamine (+ PRPP) => UMP (module M00051, partly present):
1) L-Glutamine => Carbamoyl phosphate. 2 ATP + L-Glutamine + HCO3- + H2O <=> 2 ADP + Orthophosphate + L-Glutamate + Carbamoyl phosphate (R00575, EC 6.3.5.5). Catalysed by carbamoyl-phosphate synthase large subunit: carB (BN6_63150); carbamoyl-phosphate synthase small subunit: carA (BN6_63160).
2) Carbamoyl phosphate => N-Carbamoyl-L-aspartate. Carbamoyl phosphate + L-Aspartate <=> Orthophosphate + N-Carbamoyl-L-aspartate (R01397, EC 2.1.3.2). Catalysed by aspartate carbamoyltransferase catalytic subunit: pyrB (BN6_63190).
3) N-Carbamoyl-L-aspartate <=> (S)-Dihydroorotate. (S)-Dihydroorotate + H2O <=> N-Carbamoyl-L-aspartate (R01993, EC 3.5.2.3). Catalysed by dihydroorotase: pyrC (BN6_63180).
4) (S)-Dihydroorotate <=> Orotate. (S)-Dihydroorotate + Quinone <=> Orotate + Hydroquinone (R01868, EC 1.3.5.2). Catalysed by dihydroorotate dehydrogenase: BN6_69380.
5) Orotate + 5-Phospho-alpha-D-ribose 1-diphosphate <=> Orotidine 5'-phosphate. Orotidine 5'-phosphate + Diphosphate <=> Orotate + 5-Phospho-alpha-D-ribose 1-diphosphate (R01870, EC 2.4.2.10). Catalysed by orotate phosphoribosyltransferase: pyrE (BN6_83250).
6) Orotidine 5'-phosphate => UMP. Orotidine 5'-phosphate <=> UMP + CO2 (R00965, EC 4.1.1.23). Catalysed by orotidine-5'-phosphate decarboxylase: pyrF (BN6_63140).

Pyrimidine degradation, uracil => beta-alanine, thymine => 3-aminoisobutanoate (module M00046, partly present):
1) Uracil <=> 5,6-Dihydrouracil. Reaction R00978 or R00977. No gene is listed for this step.
2) 5,6-Dihydrouracil <=> 3-Ureidopropionate. 5,6-Dihydrouracil + H2O <=> 3-Ureidopropionate (R02269, EC 3.5.2.2). Catalysed by dihydropyrimidinase: hyuA (BN6_30400).
3) 3-Ureidopropionate => beta-Alanine. 3-Ureidopropionate + H2O <=> beta-Alanine + CO2 + Ammonia (R00905, EC 3.5.1.6). Catalysed by beta-ureidopropionase: BN6_30410; beta-ureidopropionase / N-carbamoyl-L-amino-acid hydrolase: BN6_75380.
4) New starting compound: Thymine <=> (R)-5,6-Dihydrothymine. Reaction R01415 or R11026. No gene is listed for this step.
5) (R)-5,6-Dihydrothymine <=> (R)-3-Ureidoisobutyrate. (R)-5,6-Dihydrothymine + H2O <=> (R)-3-Ureidoisobutyrate (R03055, EC 3.5.2.2). Catalysed by dihydropyrimidinase: hyuA.
6) (R)-3-Ureidoisobutyrate => (R)-3-Amino-2-methylpropanoate. (R)-3-Ureidoisobutyrate + H2O <=> (R)-3-Amino-2-methylpropanoate + CO2 + Ammonia (R04666, EC 3.5.1.6). Catalysed by beta-ureidopropionase: BN6_30410; beta-ureidopropionase / N-carbamoyl-L-amino-acid hydrolase: BN6_75380.

Further reactions:
- Uracil => UMP. UMP + Diphosphate <=> Uracil + 5-Phospho-alpha-D-ribose 1-diphosphate (R00966, EC 2.4.2.9). Catalysed by uracil phosphoribosyltransferase: upp (BN6_77120); pyrimidine operon attenuation protein / uracil phosphoribosyltransferase: pyrR (BN6_63200).
- UMP => Uridine. UMP + H2O <=> Uridine + Orthophosphate (R00963, EC 3.1.3.5). Catalysed by 5'-nucleotidase: BN6_01810; 5'-nucleotidase: nagD (BN6_05150); 5'/3'-nucleotidase: surE (BN6_46330).
- Uridine => UMP. ATP + Uridine <=> ADP + UMP (R00964, EC 2.7.1.48). Catalysed by uridine kinase: BN6_04410, BN6_63610.
- Uracil <=> Pseudouridine 5'-phosphate. Uracil + D-Ribose 5-phosphate <=> Pseudouridine 5'-phosphate + H2O (R01055, EC 4.2.1.70). Catalysed by pseudouridylate synthase: psuG (BN6_17830).
- Uridine => UMP. UTP + Uridine <=> UDP + UMP (R00967). Catalysed by uridine kinase: BN6_04410, BN6_63610.
- Uridine => UMP. GTP + Uridine <=> GDP + UMP (R00968, EC 2.7.1.48). Catalysed by uridine kinase: BN6_04410, BN6_63610.
- Uridine => UMP. ITP + Uridine <=> IDP + UMP (R00970). Catalysed by uridine kinase: BN6_04410, BN6_63610.
- Uridine <=> Uracil. Uridine + Orthophosphate <=> Uracil + alpha-D-Ribose 1-phosphate (R01876, EC 2.4.2.3). Catalysed by uridine phosphorylase: udp (BN6_43790).
- Uridine => UMP. dGTP + Uridine <=> dGDP + UMP (R01880). Catalysed by uridine kinase: BN6_04410, BN6_63610.
- Uridine => UMP. dTTP + Uridine <=> dTDP + UMP (R02097). Catalysed by uridine kinase: BN6_04410, BN6_63610.
- Uridine => UMP. dCTP + Uridine <=> dCDP + UMP (R02327). Catalysed by uridine kinase: BN6_04410, BN6_63610.
- Uridine => UMP. dUTP + Uridine <=> dUDP + UMP (R02332). Catalysed by uridine kinase: BN6_04410, BN6_63610.
- dUMP => dUDP. ATP + dUMP <=> ADP + dUDP (R02098, EC 2.7.4.9). Catalysed by dTMP kinase: BN6_03330, tmk.
- dUMP => Deoxyuridine. dUMP + H2O <=> Deoxyuridine + Orthophosphate (R02102, EC 3.1.3.5). Catalysed by 5'-nucleotidase: BN6_01810; 5'-nucleotidase: nagD; 5'/3'-nucleotidase: surE.
- Deoxyuridine => dUMP. ATP + Deoxyuridine <=> ADP + dUMP (R02099, EC 2.7.1.21). Catalysed by thymidine kinase: tdk (BN6_43040).
- Deoxyuridine <=> Uracil. Deoxyuridine + Orthophosphate <=> Uracil + 2-Deoxy-D-ribose 1-phosphate (R02484, EC 2.4.2.3, 2.4.2.4). Catalysed by uridine phosphorylase: udp; thymidine phosphorylase: deoA (BN6_77380).
- dTMP => Thymidine. dTMP + H2O <=> Thymidine + Orthophosphate (R01569, EC 3.1.3.5). Catalysed by 5'-nucleotidase: BN6_01810; 5'-nucleotidase: nagD; 5'/3'-nucleotidase: surE.
- Thymidine => dTMP. ATP + Thymidine <=> ADP + dTMP (R01567, EC 2.7.1.21). Catalysed by thymidine kinase: tdk.
- Thymidine <=> Thymine + 2-Deoxy-D-ribose 1-phosphate. Thymidine + Orthophosphate <=> Thymine + 2-Deoxy-D-ribose 1-phosphate (R01570, EC 2.4.2.4). Catalysed by thymidine phosphorylase: deoA.
- dTTP => dTMP. dTTP + H2O <=> dTMP + Diphosphate (R11323, EC 3.6.1.-). Catalysed by nucleoside triphosphate pyrophosphatase: BN6_76740.
- UTP => UMP. UTP + H2O <=> UMP + Diphosphate (R00662, EC 3.6.1.-). Catalysed by nucleoside triphosphate pyrophosphatase: BN6_76740.
- CTP => CMP. CTP + H2O <=> CMP + Diphosphate (R00515, EC 3.6.1.-). Catalysed by nucleoside triphosphate pyrophosphatase: BN6_76740.
- Cytosine => Uracil. Cytosine + H2O <=> Uracil + Ammonia (R00974, EC 3.5.4.1). Catalysed by cytosine/creatinine deaminase: BN6_65420.
- Cytidine => CMP. ATP + Cytidine <=> ADP + CMP (R00513, EC 2.7.1.48). Catalysed by uridine kinase: BN6_04410, BN6_63610.
- CMP => Cytidine. CMP + H2O <=> Cytidine + Orthophosphate (R00511, EC 3.1.3.5). Catalysed by 5'-nucleotidase: BN6_01810; 5'-nucleotidase: nagD; 5'/3'-nucleotidase: surE.
- Cytidine => CMP. UTP + Cytidine <=> UDP + CMP (R00516). Catalysed by uridine kinase: BN6_04410, BN6_63610.
- CMP <=> CDP. ATP + CMP <=> ADP + CDP (R00512, EC 2.7.4.25). Catalysed by CMP/dCMP kinase: cmk (BN6_19460).
- dCMP => Deoxycytidine. dCMP + H2O <=> Deoxycytidine + Orthophosphate (R01664, EC 3.1.3.5). Catalysed by 5'-nucleotidase: BN6_01810; 5'-nucleotidase: nagD; 5'/3'-nucleotidase: surE.
- dCMP <=> dCDP. ATP + dCMP <=> ADP + dCDP (R01665, EC 2.7.4.25). Catalysed by CMP/dCMP kinase: cmk.
- 2'-Deoxy-5-hydroxymethylcytidine-5'-diphosphate => 2'-Deoxy-5-hydroxymethylcytidine-5'-triphosphate. 2'-Deoxy-5-hydroxymethylcytidine-5'-diphosphate + ATP <=> 2'-Deoxy-5-hydroxymethylcytidine-5'-triphosphate + ADP (R00139, EC 2.7.4.6). Catalysed by nucleoside-diphosphate kinase: ndk.
- Deoxycytidine => Deoxyuridine. Deoxycytidine + H2O <=> Deoxyuridine + Ammonia (R02485, EC 3.5.4.5). Catalysed by cytidine deaminase: BN6_11680, cdd (BN6_77390).
- dCTP => dUTP. dCTP + H2O <=> dUTP + Ammonia (R02325, EC 3.5.4.13). Catalysed by dCTP deaminase: dcd (BN6_83490).
- Cytidine => CMP. GTP + Cytidine <=> GDP + CMP (R00517, EC 2.7.1.48). Catalysed by uridine kinase: BN6_04410, BN6_63610.
- Cytidine => CMP. dATP + Cytidine <=> dADP + CMP (R01548). Catalysed by uridine kinase: BN6_04410, BN6_63610.
- Cytidine => Uridine. Cytidine + H2O <=> Uridine + Ammonia (R01878, EC 3.5.4.5). Catalysed by cytidine deaminase: BN6_11680, cdd.
- Cytidine => CMP. dGTP + Cytidine <=> dGDP + CMP (R02091). Catalysed by uridine kinase: BN6_04410, BN6_63610.
- Cytidine => CMP. dCTP + Cytidine <=> dCDP + CMP (R02371). Catalysed by uridine kinase: BN6_04410, BN6_63610.
- Cytidine => CMP. dUTP + Cytidine <=> dUDP + CMP (R02372). Catalysed by uridine kinase: BN6_04410, BN6_63610.
- 5-Methylcytosine => Thymine. 5-Methylcytosine + H2O <=> Thymine + Ammonia (R01411, EC 3.5.4.1). Catalysed by cytosine/creatinine deaminase: BN6_65420.
- 2',3'-Cyclic UMP => 3'-UMP. 2',3'-Cyclic UMP + H2O <=> 3'-UMP (R03538, EC 3.1.4.16). Catalysed by 2',3'-cyclic-nucleotide 2'-phosphodiesterase / 3'-nucleotidase: cpdB (BN6_25190).
- 3'-UMP => Uridine. 3'-UMP + H2O <=> Uridine + Orthophosphate (R01877, EC 3.1.3.6). Catalysed by 2',3'-cyclic-nucleotide 2'-phosphodiesterase / 3'-nucleotidase: cpdB; 5'/3'-nucleotidase: surE.
- 2',3'-Cyclic CMP => 3'-CMP. 2',3'-Cyclic CMP + H2O <=> 3'-CMP (R03929, EC 3.1.4.16). Catalysed by 2',3'-cyclic-nucleotide 2'-phosphodiesterase / 3'-nucleotidase: cpdB.
- 3'-CMP => Cytidine. 3'-CMP + H2O <=> Cytidine + Orthophosphate (R02370, EC 3.1.3.6). Catalysed by 2',3'-cyclic-nucleotide 2'-phosphodiesterase / 3'-nucleotidase: cpdB; 5'/3'-nucleotidase: surE.

Modules complete in this genome:
- Pyrimidine ribonucleotide biosynthesis, UMP => UDP/UTP,CDP/CTP (M00052)
- Deoxyribonucleotide biosynthesis, ADP/GDP/CDP/UDP => dATP/dGTP/dCTP/dUTP (M00053)
- Pyrimidine deoxyribonucleotide biosynthesis, UDP => dTTP (M00938)
